Organism: Ceratophyllum demersum
Source: MapMan bin assignment (PLAZA 5.0)

Genes assigned to this bin (3):
- CDE06G0118
- CDE08G0906
- CDE08G1429

MapMan bin: RNA processing > pre-mRNA splicing > U2-type-intron-specific major spliceosome > U2 small nuclear ribonucleoprotein particle (snRNP) > pre-mRNA splicing factor (SPF31)
Identifier: 16.2.1.2.7
Parent bin: RNA processing > pre-mRNA splicing > U2-type-intron-specific major spliceosome > U2 small nuclear ribonucleoprotein particle (snRNP)
